# Glycerophospholipid metabolism - Xanthomonas vesicatoria
KEGG pathway xve00564
Organism: Xanthomonas vesicatoria (Prokaryotes > Bacteria > other Gammaproteobacteria > Xanthomonas)
The steps and any description are KEGG's general ones. This genome's genes are matched to them by orthology.
Class: Metabolism > Lipid metabolism

Phosphatidylethanolamine (PE) biosynthesis, PA => PS => PE (module M00093, complete in this genome):
(1) Phosphatidate => CDP-diacylglycerol. CTP + Phosphatidate <=> Diphosphate + CDP-diacylglycerol (R01799, EC 2.7.7.41). Catalysed by phosphatidate cytidylyltransferase: BJD12_15240, BJD12_20495.
(2) CDP-diacylglycerol => Phosphatidylserine. CDP-diacylglycerol + L-Serine <=> CMP + Phosphatidylserine (R01800, EC 2.7.8.8). Catalysed by CDP-diacylglycerol---serine O-phosphatidyltransferase: BJD12_02355, BJD12_08715.
(3) Phosphatidylserine => Phosphatidylethanolamine. Phosphatidylserine <=> Phosphatidylethanolamine + CO2 (R02055, EC 4.1.1.65). Catalysed by phosphatidylserine decarboxylase: BJD12_04500.

Further reactions:
  1,2-Diacyl-sn-glycerol => Phosphatidate. ATP + 1,2-Diacyl-sn-glycerol <=> ADP + Phosphatidate (R02240, EC 2.7.1.107). Catalysed by diacylglycerol kinase (ATP): BJD12_17190.
  Phosphatidylcholine => Choline phosphate + 1,2-Diacyl-sn-glycerol. Phosphatidylcholine + H2O <=> 1,2-Diacyl-sn-glycerol + Choline phosphate (R01312, EC 3.1.4.3). Catalysed by phospholipase C: BJD12_06650, BJD12_18080.
  Phosphatidylcholine => 1-Acyl-sn-glycero-3-phosphocholine. Phosphatidylcholine + H2O <=> 1-Acyl-sn-glycero-3-phosphocholine + Fatty acid (R01315, EC 3.1.1.4). Catalysed by phospholipase A1/A2: BJD12_20755.
  Phosphatidylcholine => 2-Acyl-sn-glycero-3-phosphocholine. Phosphatidylcholine + H2O <=> 2-Acyl-sn-glycero-3-phosphocholine + Fatty acid (R01316, EC 3.1.1.32). Catalysed by phospholipase A1/A2: BJD12_20755.
  sn-Glycero-3-phosphocholine => sn-Glycerol 3-phosphate + Choline. sn-Glycero-3-phosphocholine + H2O <=> Choline + sn-Glycerol 3-phosphate (R01030, EC 3.1.4.46). Catalysed by glycerophosphoryl diester phosphodiesterase: BJD12_12480, BJD12_18990.
  sn-Glycerol 3-phosphate <=> Glycerone phosphate. sn-Glycerol 3-phosphate + NAD+ <=> Glycerone phosphate + NADH + H+ (R00842, EC 1.1.1.94). Catalysed by glycerol-3-phosphate dehydrogenase (NAD(P)+): BJD12_13685.
  1-Acyl-sn-glycerol 3-phosphate => Phosphatidate. Phosphatidate + CoA <=> 1-Acyl-sn-glycerol 3-phosphate + Acyl-CoA (R02241, EC 2.3.1.51). Catalysed by 1-acyl-sn-glycerol-3-phosphate acyltransferase: BJD12_11180.
  sn-Glycerol 3-phosphate <=> Glycerone phosphate. sn-Glycerol 3-phosphate + NADP+ <=> Glycerone phosphate + NADPH + H+ (R00844, EC 1.1.1.94). Catalysed by glycerol-3-phosphate dehydrogenase (NAD(P)+): BJD12_13685.
  sn-Glycerol 3-phosphate <=> Glycerone phosphate. sn-Glycerol 3-phosphate + FAD <=> Glycerone phosphate + FADH2 (R00848, EC 1.1.5.3). Catalysed by glycerol-3-phosphate dehydrogenase: BJD12_14530.
  sn-Glycerol 3-phosphate => 1-Acyl-sn-glycerol 3-phosphate. sn-Glycerol 3-phosphate + Acyl-CoA <=> 1-Acyl-sn-glycerol 3-phosphate + CoA (R00851, EC 2.3.1.15). Catalysed by glycerol-3-phosphate O-acyltransferase: BJD12_11970.
  Phosphatidylserine => 2-Acyl-sn-glycero-3-phosphoserine. Phosphatidylserine + H2O <=> 2-Acyl-sn-glycero-3-phosphoserine + Fatty acid (R04034, EC 3.1.1.32). Catalysed by phospholipase A1/A2: BJD12_20755.
  Phosphatidylethanolamine => Ethanolamine phosphate + 1,2-Diacyl-sn-glycerol. Phosphatidylethanolamine + H2O <=> 1,2-Diacyl-sn-glycerol + Ethanolamine phosphate (R02052, EC 3.1.4.3). Catalysed by phospholipase C: BJD12_06650, BJD12_18080.
  Ethanolamine <=> Acetaldehyde. Ethanolamine <=> Acetaldehyde + Ammonia (R00749, EC 4.3.1.7). Catalysed by ethanolamine ammonia-lyase large subunit: BJD12_02875; ethanolamine ammonia-lyase small subunit: BJD12_02880.
  Phosphatidylethanolamine => 1-Acyl-sn-glycero-3-phosphoethanolamine. Phosphatidylethanolamine + H2O <=> 1-Acyl-sn-glycero-3-phosphoethanolamine + Fatty acid (R02053, EC 3.1.1.4). Catalysed by phospholipase A1/A2: BJD12_20755.
  sn-Glycero-3-phosphoethanolamine => Ethanolamine + sn-Glycerol 3-phosphate. sn-Glycero-3-phosphoethanolamine + H2O <=> Ethanolamine + sn-Glycerol 3-phosphate (R01470, EC 3.1.4.46). Catalysed by glycerophosphoryl diester phosphodiesterase: BJD12_12480, BJD12_18990.
  Phosphatidylethanolamine => 2-Acyl-sn-glycero-3-phosphoethanolamine. Phosphatidylethanolamine + H2O <=> 2-Acyl-sn-glycero-3-phosphoethanolamine + Fatty acid (R02054, EC 3.1.1.32). Catalysed by phospholipase A1/A2: BJD12_20755.
  CDP-diacylglycerol => Phosphatidate. CDP-diacylglycerol + H2O <=> CMP + Phosphatidate (R01797, EC 3.6.1.26). Catalysed by CDP-diacylglycerol pyrophosphatase: BJD12_22010.
  CDP-diacylglycerol => Phosphatidylglycerophosphate. CDP-diacylglycerol + sn-Glycerol 3-phosphate <=> CMP + Phosphatidylglycerophosphate (R01801, EC 2.7.8.5). Catalysed by CDP-diacylglycerol---glycerol-3-phosphate 3-phosphatidyltransferase: BJD12_02110.
  Phosphatidylglycerol => 1,2-Diacyl-sn-glycerol + 1,2-Diacyl-sn-glycerol. Phosphatidylglycerol + H2O <=> 1,2-Diacyl-sn-glycerol + sn-Glycerol 3-phosphate (R02027, EC 3.1.4.3). Catalysed by phospholipase C: BJD12_06650, BJD12_18080.
  Phosphatidylglycerol => Cardiolipin. 2 Phosphatidylglycerol <=> Cardiolipin + Glycerol (R07390, EC 2.7.8.-). Catalysed by cardiolipin synthase A/B: BJD12_11475, BJD12_12175, BJD12_12610.
  Phosphatidylglycerol => Cardiolipin. Phosphatidylglycerol + Phosphatidylethanolamine <=> Cardiolipin + Ethanolamine (R11062, EC 2.7.8.-). Catalysed by cardiolipin synthase C: BJD12_05270.

Modules complete in this genome:
  Phosphatidylethanolamine (PE) biosynthesis, PA => PS => PE (M00093)
